# Pinene, camphor and geraniol degradation - Bacterioplanes sanyensis
KEGG pathway bsan00907
Organism: Bacterioplanes sanyensis (Prokaryotes > Bacteria > other Gammaproteobacteria > Bacterioplanes)
Projected from a reference pathway through KEGG orthologs, so not all of it need apply to this organism.
Class: Metabolism > Metabolism of terpenoids and polyketides

## Reactions
* Geraniol => Geranial. Geraniol + NADP+ <=> Geranial + NADPH + H+ (R03581, EC 1.1.1.183). Catalysed by alcohol/geraniol dehydrogenase (NADP+): CHH28_07715.
* 3-Hydroxy-3-(4-methylpent-3-en-1-yl)glutaryl-CoA => 7-Methyl-3-oxo-6-octenoyl-CoA. 3-Hydroxy-3-(4-methylpent-3-en-1-yl)glutaryl-CoA <=> 7-Methyl-3-oxo-6-octenoyl-CoA + Acetate (R08090, EC 4.1.3.4). Catalysed by hydroxymethylglutaryl-CoA lyase: CHH28_04155.
* 7-Methyl-3-oxo-6-octenoyl-CoA => 5-Methylhex-4-enoyl-CoA. 7-Methyl-3-oxo-6-octenoyl-CoA + CoA <=> 5-Methylhex-4-enoyl-CoA + Acetyl-CoA (R08091, EC 2.3.1.16). Catalysed by acetyl-CoA acyltransferase: CHH28_16100.
* (2E)-5-Methylhexa-2,4-dienoyl-CoA => 3-Hydroxy-5-methylhex-4-enoyl-CoA. (2E)-5-Methylhexa-2,4-dienoyl-CoA + H2O <=> 3-Hydroxy-5-methylhex-4-enoyl-CoA (R08093, EC 4.2.1.17). Catalysed by 3-hydroxyacyl-CoA dehydrogenase / enoyl-CoA hydratase / 3-hydroxybutyryl-CoA epimerase: CHH28_09885; 3-hydroxyacyl-CoA dehydrogenase / enoyl-CoA hydratase / 3-hydroxybutyryl-CoA epimerase / enoyl-CoA isomerase: CHH28_16105.
* 3-Hydroxy-5-methylhex-4-enoyl-CoA => 5-Methyl-3-oxo-4-hexenoyl-CoA. 3-Hydroxy-5-methylhex-4-enoyl-CoA + NAD+ <=> 5-Methyl-3-oxo-4-hexenoyl-CoA + NADH + H+ (R08094, EC 1.1.1.35). Catalysed by 3-hydroxyacyl-CoA dehydrogenase / enoyl-CoA hydratase / 3-hydroxybutyryl-CoA epimerase: CHH28_09885; 3-hydroxyacyl-CoA dehydrogenase / enoyl-CoA hydratase / 3-hydroxybutyryl-CoA epimerase / enoyl-CoA isomerase: CHH28_16105.
* 5-Methyl-3-oxo-4-hexenoyl-CoA => 3-Methylcrotonyl-CoA. 5-Methyl-3-oxo-4-hexenoyl-CoA + CoA <=> 3-Methylcrotonyl-CoA + Acetyl-CoA (R08095, EC 2.3.1.16). Catalysed by acetyl-CoA acyltransferase: CHH28_16100.
* cis-2-Methyl-5-isopropylhexa-2,5-dienoyl-CoA => 3-Hydroxy-2,6-dimethyl-5-methylene-heptanoyl-CoA. cis-2-Methyl-5-isopropylhexa-2,5-dienoyl-CoA + H2O <=> 3-Hydroxy-2,6-dimethyl-5-methylene-heptanoyl-CoA (R06411, EC 4.2.1.17). Catalysed by 3-hydroxyacyl-CoA dehydrogenase / enoyl-CoA hydratase / 3-hydroxybutyryl-CoA epimerase: CHH28_09885; 3-hydroxyacyl-CoA dehydrogenase / enoyl-CoA hydratase / 3-hydroxybutyryl-CoA epimerase / enoyl-CoA isomerase: CHH28_16105.
* trans-2-Methyl-5-isopropylhexa-2,5-dienoyl-CoA => 3-Hydroxy-2,6-dimethyl-5-methylene-heptanoyl-CoA. trans-2-Methyl-5-isopropylhexa-2,5-dienoyl-CoA + H2O <=> 3-Hydroxy-2,6-dimethyl-5-methylene-heptanoyl-CoA (R06412, EC 4.2.1.17). Catalysed by 3-hydroxyacyl-CoA dehydrogenase / enoyl-CoA hydratase / 3-hydroxybutyryl-CoA epimerase: CHH28_09885; 3-hydroxyacyl-CoA dehydrogenase / enoyl-CoA hydratase / 3-hydroxybutyryl-CoA epimerase / enoyl-CoA isomerase: CHH28_16105.
* Nerol => cis-Citral. Nerol + NADP+ <=> cis-Citral + NADPH + H+ (R08083, EC 1.1.1.183). Catalysed by alcohol/geraniol dehydrogenase (NADP+): CHH28_07715.
